A KEGG organism pathway
Organism: Clavibacter californiensis (Prokaryotes > Bacteria > Actinomycetota > Clavibacter)
Projected from a reference pathway through KEGG orthologs, so not all of it need apply to this organism.
Only part of this genome's gene assignments is listed here.

Reactions:
(6Z,9Z,12Z,15Z,18Z,21Z)-Tetracosahexaenoyl-CoA => (2E,6Z,9Z,12Z,15Z,18Z,21Z)-Tetracosaheptaenoyl-CoA. (6Z,9Z,12Z,15Z,18Z,21Z)-Tetracosahexaenoyl-CoA + Oxygen <=> (2E,6Z,9Z,12Z,15Z,18Z,21Z)-Tetracosaheptaenoyl-CoA + Hydrogen peroxide (R07934, EC 1.3.3.6). Catalysed by acyl-CoA oxidase: FGD68_06110.
(6Z,9Z,12Z,15Z,18Z)-Tetracosapentaenoyl-CoA => (2E,6Z,9Z,12Z,15Z,18Z)-Tetracosahexaenoyl-CoA. (6Z,9Z,12Z,15Z,18Z)-Tetracosapentaenoyl-CoA + Oxygen <=> (2E,6Z,9Z,12Z,15Z,18Z)-Tetracosahexaenoyl-CoA + Hydrogen peroxide (R07950, EC 1.3.3.6). Catalysed by acyl-CoA oxidase: FGD68_06110.
Palmitoyl-CoA => Hexadecanoic acid. Palmitoyl-CoA + H2O <=> CoA + Hexadecanoic acid (R01274, EC 3.1.2.20). Catalysed by acyl-CoA thioesterase II: FGD68_09650.

This pathway is Biosynthesis of unsaturated fatty acids - Clavibacter californiensis.
KEGG pathway ccaf01040
Class: Metabolism > Lipid metabolism
